Organism: Mycolicibacterium rutilum. Proteins placed by automatic annotation (unreviewed entries).

Member: aconitate hydratase (EC 4.2.1.3); 2-methylisocitrate dehydratase (EC 4.2.1.99). Genes: SAMN04489835_4442 (A0A1H6L7L9)
  citrate = D-threo-isocitrate [RHEA:10336]
  (2S,3R)-3-hydroxybutane-1,2,3-tricarboxylate = 2-methyl-cis-aconitate + H2O [RHEA:17941]
Member: 2-methylisocitrate dehydratase (EC 4.2.1.99). Genes: leuC (SAMN04489835_5067, A0A1H6LE81)
  (2S,3R)-3-hydroxybutane-1,2,3-tricarboxylate = 2-methyl-cis-aconitate + H2O [RHEA:17941]

Pathway: propanoate degradation (organic acid metabolism) in Mycolicibacterium rutilum.
